Pathway: Thiamine metabolism - Eutrema salsugineum (saltwater cress)
KEGG pathway eus00730
Organism: Eutrema salsugineum (saltwater cress) (Eukaryotes > Plants > Eudicots > Mustard family)
Projected from a reference pathway through KEGG orthologs, so not all of it need apply to this organism.
Class: Metabolism > Metabolism of cofactors and vitamins

## Thiamine biosynthesis, plants, AIR (+ NAD+) => TMP/thiamine/TPP (module M00897, complete in this genome)
(1) Glycine + NAD+ => ADP-5-ethyl-4-methylthiazole-2-carboxylate. NAD+ + Glycine + [Protein]-L-cysteine <=> ADP-5-ethyl-4-methylthiazole-2-carboxylate + Nicotinamide + [Protein]-dehydroalanine + 3 H2O (R10685, EC 2.4.2.60). Catalysed by cysteine-dependent adenosine diphosphate thiazole synthase: EUTSA_v10013978mg.
(2) ADP-5-ethyl-4-methylthiazole-2-carboxylate => 2-(2-Carboxy-4-methylthiazol-5-yl)ethyl phosphate. Reaction R10711. No gene is listed for this step.
(3) New starting compound: Aminoimidazole ribotide => 4-Amino-2-methyl-5-(phosphooxymethyl)pyrimidine. Aminoimidazole ribotide + S-Adenosyl-L-methionine <=> 4-Amino-2-methyl-5-(phosphooxymethyl)pyrimidine + 5'-Deoxyadenosine + L-Methionine + Formate + CO (R03472, EC 4.1.99.17). Catalysed by phosphomethylpyrimidine synthase: EUTSA_v10016370mg.
(4) 4-Amino-2-methyl-5-(phosphooxymethyl)pyrimidine => 4-Amino-5-hydroxymethyl-2-methylpyrimidine diphosphate. ATP + 4-Amino-2-methyl-5-(phosphooxymethyl)pyrimidine <=> ADP + 4-Amino-5-hydroxymethyl-2-methylpyrimidine diphosphate (R04509, EC 2.7.4.7). Catalysed by hydroxymethylpyrimidine kinase / phosphomethylpyrimidine kinase / thiamine-phosphate diphosphorylase: EUTSA_v10007358mg.
(5) 4-Amino-5-hydroxymethyl-2-methylpyrimidine diphosphate + 2-(2-Carboxy-4-methylthiazol-5-yl)ethyl phosphate => Thiamin monophosphate. 4-Amino-5-hydroxymethyl-2-methylpyrimidine diphosphate + 2-(2-Carboxy-4-methylthiazol-5-yl)ethyl phosphate <=> Thiamin monophosphate + Diphosphate + CO2 (R10712, EC 2.5.1.3). Catalysed by hydroxymethylpyrimidine kinase / phosphomethylpyrimidine kinase / thiamine-phosphate diphosphorylase: EUTSA_v10007358mg.
(6) Thiamin monophosphate => Thiamine. Thiamin monophosphate + H2O <=> Thiamine + Orthophosphate (R02135, EC 3.1.3.100). Catalysed by ribosome biogenesis GTPase / thiamine phosphate phosphatase: EUTSA_v10019423mg, EUTSA_v10019531mg; thiamine phosphate phosphatase / amino-HMP aminohydrolase: EUTSA_v10002337mg.
(7) Thiamine => Thiamin diphosphate. ATP + Thiamine <=> AMP + Thiamin diphosphate (R00619, EC 2.7.6.2). Catalysed by thiamine pyrophosphokinase: EUTSA_v10008492mg.

## Thiamine salvage pathway, HMP/HET => TMP (module M00899, complete in this genome)
(1) 5-(2-Hydroxyethyl)-4-methylthiazole => 4-Methyl-5-(2-phosphooxyethyl)thiazole. ATP + 5-(2-Hydroxyethyl)-4-methylthiazole <=> ADP + 4-Methyl-5-(2-phosphooxyethyl)thiazole (R04448, EC 2.7.1.50). Catalysed by hydroxyethylthiazole kinase: EUTSA_v10002635mg.
(2) New starting compound: 4-Amino-5-hydroxymethyl-2-methylpyrimidine => 4-Amino-2-methyl-5-(phosphooxymethyl)pyrimidine. ATP + 4-Amino-5-hydroxymethyl-2-methylpyrimidine <=> ADP + 4-Amino-2-methyl-5-(phosphooxymethyl)pyrimidine (R03471, EC 2.7.1.49). Catalysed by hydroxymethylpyrimidine kinase / phosphomethylpyrimidine kinase / thiamine-phosphate diphosphorylase: EUTSA_v10007358mg.
(3) 4-Amino-2-methyl-5-(phosphooxymethyl)pyrimidine => 4-Amino-5-hydroxymethyl-2-methylpyrimidine diphosphate. Reaction R04509 (EUTSA_v10007358mg), as in step 4 of module M00897.
(4) 4-Amino-5-hydroxymethyl-2-methylpyrimidine diphosphate + 4-Methyl-5-(2-phosphooxyethyl)thiazole => Thiamin monophosphate. 4-Amino-5-hydroxymethyl-2-methylpyrimidine diphosphate + 4-Methyl-5-(2-phosphooxyethyl)thiazole <=> Diphosphate + Thiamin monophosphate (R03223, EC 2.5.1.3). Catalysed by hydroxymethylpyrimidine kinase / phosphomethylpyrimidine kinase / thiamine-phosphate diphosphorylase: EUTSA_v10007358mg.

## Further reactions
  Thiamin diphosphate => Thiamin monophosphate. Thiamin diphosphate + H2O <=> Thiamin monophosphate + Orthophosphate (R00615, EC 3.6.1.-). Catalysed by ribosome biogenesis GTPase / thiamine phosphate phosphatase: EUTSA_v10019423mg, EUTSA_v10019531mg.
  Thiamin diphosphate => Thiamin triphosphate. Thiamin diphosphate + ADP <=> Thiamin triphosphate + AMP (R11319, EC 2.7.4.3). Catalysed by adenylate kinase: EUTSA_v10003444mg, EUTSA_v10004711mg, EUTSA_v10004716mg, EUTSA_v10004838mg, EUTSA_v10014224mg, EUTSA_v10016987mg, EUTSA_v10017031mg, EUTSA_v10021323mg.
  N-Formyl-4-amino-5-aminomethyl-2-methylpyrimidine => 4-Amino-5-aminomethyl-2-methylpyrimidine. N-Formyl-4-amino-5-aminomethyl-2-methylpyrimidine + H2O <=> 4-Amino-5-aminomethyl-2-methylpyrimidine + Formate (R11313, EC 3.5.1.-). Catalysed by formylaminopyrimidine deformylase / aminopyrimidine aminohydrolase: EUTSA_v10021446mg.
  4-Amino-5-aminomethyl-2-methylpyrimidine => 4-Amino-5-hydroxymethyl-2-methylpyrimidine. 4-Amino-5-aminomethyl-2-methylpyrimidine + H2O <=> 4-Amino-5-hydroxymethyl-2-methylpyrimidine + Ammonia (R09993, EC 3.5.99.-). Catalysed by formylaminopyrimidine deformylase / aminopyrimidine aminohydrolase: EUTSA_v10021446mg; thiamine phosphate phosphatase / amino-HMP aminohydrolase: EUTSA_v10002337mg.
  D-Glyceraldehyde 3-phosphate + Pyruvate => 1-Deoxy-D-xylulose 5-phosphate. Pyruvate + D-Glyceraldehyde 3-phosphate <=> 1-Deoxy-D-xylulose 5-phosphate + CO2 (R05636, EC 2.2.1.7). Catalysed by 1-deoxy-D-xylulose-5-phosphate synthase: EUTSA_v10012843mg, EUTSA_v10020205mg, EUTSA_v10024542mg.
  [Enzyme]-cysteine + L-Cysteine => [Enzyme]-S-sulfanylcysteine. [Enzyme]-cysteine + L-Cysteine <=> [Enzyme]-S-sulfanylcysteine + L-Alanine (R07460, EC 2.8.1.7). Catalysed by cysteine desulfurase: EUTSA_v10004176mg.

## Modules complete in this genome
  Thiamine biosynthesis, plants, AIR (+ NAD+) => TMP/thiamine/TPP (M00897)
  Thiamine salvage pathway, HMP/HET => TMP (M00899)
